Streptomycin biosynthesis - Thioclava nitratireducens
KEGG pathway thw00521
Organism: Thioclava nitratireducens (Prokaryotes > Bacteria > Alphaproteobacteria > Thioclava)
Projected from a reference pathway through KEGG orthologs, so not all of it need apply to this organism.
Class: Metabolism > Biosynthesis of other secondary metabolites

[dTDP-L-Rha biosynthesis, Glc-1P => dTDP-L-Rha (module M00793, complete in this genome)]
(1) D-Glucose 1-phosphate => dTDP-glucose. dTTP + D-Glucose 1-phosphate <=> Diphosphate + dTDP-glucose (R02328, EC 2.7.7.24). Catalysed by glucose-1-phosphate thymidylyltransferase: BMG03_01810, BMG03_04680.
(2) dTDP-glucose => dTDP-4-oxo-6-deoxy-D-glucose. dTDP-glucose <=> dTDP-4-oxo-6-deoxy-D-glucose + H2O (R06513, EC 4.2.1.46). Catalysed by dTDP-glucose 4,6-dehydratase: BMG03_01820, BMG03_04690.
(3) dTDP-4-oxo-6-deoxy-D-glucose <=> dTDP-4-dehydro-beta-L-rhamnose (R06514, EC 5.1.3.13). Catalysed by dTDP-4-dehydrorhamnose 3,5-epimerase: BMG03_01825, BMG03_04695.
(4) dTDP-4-dehydro-beta-L-rhamnose => dTDP-L-rhamnose. dTDP-L-rhamnose + NADP+ <=> dTDP-4-dehydro-beta-L-rhamnose + NADPH + H+ (R02777, EC 1.1.1.133). Catalysed by dTDP-4-dehydrorhamnose reductase: BMG03_01815, BMG03_04685.

[Further reactions]
  D-Glucose 1-phosphate <=> D-Glucose 6-phosphate (R08639, EC 5.4.2.2). Catalysed by phosphoglucomutase: BMG03_10855.
  1D-myo-Inositol 3-phosphate => myo-Inositol. 1D-myo-Inositol 3-phosphate + H2O <=> myo-Inositol + Orthophosphate (R01187, EC 3.1.3.25). Catalysed by myo-inositol-1(or 4)-monophosphatase: BMG03_02185, BMG03_17660.
  D-Glucose => D-Glucose 6-phosphate. ATP + D-Glucose <=> ADP + D-Glucose 6-phosphate (R00299, EC 2.7.1.2). Catalysed by glucokinase: BMG03_10465.

[Modules complete in this genome]
  dTDP-L-Rha biosynthesis, Glc-1P => dTDP-L-Rha (M00793)
